Pectin degradation in Photobacterium chitinilyticum

Class: Glycan metabolism. Proteins placed by automatic annotation (unreviewed entries).

Sub-pathway: 2-dehydro-3-deoxy-D-gluconate from pectin
Step 4 of 5: 5-dehydro-4-deoxy-D-glucuronate isomerase (EC 5.3.1.17). Genes: kduI (EDI28_11075, A0A444JRX2)
  5-dehydro-4-deoxy-D-glucuronate = 3-deoxy-D-glycero-2,5-hexodiulosonate [RHEA:23896]
